Biosynthesis of unsaturated fatty acids - Pseudomonas hygromyciniae
KEGG pathway phyg01040
Organism: Pseudomonas hygromyciniae (Prokaryotes > Bacteria > other Gammaproteobacteria > Pseudomonas)
Derived from the reference map by orthology, which does not show that the pathway is active here.
Only part of this genome's gene assignments is listed here.
Class: Metabolism > Lipid metabolism

Reactions
Palmitoyl-CoA => Hexadecanoic acid. Palmitoyl-CoA + H2O <=> CoA + Hexadecanoic acid (R01274, EC 3.1.2.20, 3.1.2.-). Catalysed by acyl-CoA thioesterase II: tesB (JTY93_23015); acyl-CoA thioesterase: JTY93_26920.
